Lipoic acid metabolism - Bradyrhizobium lupini
KEGG pathway blup00785
Organism: Bradyrhizobium lupini (Prokaryotes > Bacteria > Alphaproteobacteria > Bradyrhizobium)
The steps and any description are KEGG's general ones. This genome's genes are matched to them by orthology.
Only part of this genome's gene assignments is listed here.
Class: Metabolism > Metabolism of cofactors and vitamins

[Glycine cleavage system (module M00621, complete in this genome)]
1) Glycine + Lipoylprotein <=> [Protein]-S8-aminomethyldihydrolipoyllysine + CO2 (R03425, EC 1.4.4.2). Catalysed by glycine cleavage system P protein (glycine dehydrogenase): gcvP (AB3L03_31120).
2) [Protein]-S8-aminomethyldihydrolipoyllysine + Tetrahydrofolate <=> Dihydrolipoylprotein + 5,10-Methylenetetrahydrofolate + Ammonia (R04125, EC 2.1.2.10). Catalysed by glycine cleavage system T protein (aminomethyltransferase): gcvT (AB3L03_31130).
3) Dihydrolipoylprotein <=> Lipoylprotein. Dihydrolipoylprotein + NAD+ <=> Lipoylprotein + NADH + H+ (R03815, EC 1.8.1.4). Catalysed by dihydrolipoyl dehydrogenase: lpdA (AB3L03_18550), lpdA (AB3L03_36540).
4) From the substrate of step 2: Glycine + Tetrahydrofolate => Ammonia + 5,10-Methylenetetrahydrofolate. Glycine + Tetrahydrofolate + NAD+ <=> 5,10-Methylenetetrahydrofolate + Ammonia + CO2 + NADH + H+ (R01221, EC 1.4.1.27). Catalysed by glycine cleavage system P protein (glycine dehydrogenase): gcvP; dihydrolipoyl dehydrogenase: lpdA; glycine cleavage system T protein (aminomethyltransferase): gcvT; glycine cleavage system H protein: gcvH (AB3L03_31125).

[Further reactions]
Pyruvate + Thiamin diphosphate => 2-(alpha-Hydroxyethyl)thiamine diphosphate. Pyruvate + Thiamin diphosphate <=> 2-(alpha-Hydroxyethyl)thiamine diphosphate + CO2 (R00014, EC 1.2.4.1). Catalysed by pyruvate dehydrogenase E1 component subunit alpha: pdhA (AB3L03_36510).
2-(alpha-Hydroxyethyl)thiamine diphosphate + Enzyme N6-(lipoyl)lysine <=> [Dihydrolipoyllysine-residue acetyltransferase] S-acetyldihydrolipoyllysine + Thiamin diphosphate (R03270, EC 1.2.4.1). Catalysed by pyruvate dehydrogenase E1 component subunit alpha: pdhA.
Enzyme N6-(dihydrolipoyl)lysine <=> Enzyme N6-(lipoyl)lysine. Enzyme N6-(dihydrolipoyl)lysine + NAD+ <=> Enzyme N6-(lipoyl)lysine + NADH + H+ (R07618, EC 1.8.1.4). Catalysed by dihydrolipoyl dehydrogenase: lpdA.
[Dihydrolipoyllysine-residue succinyltransferase] S-glutaryldihydrolipoyllysine => Enzyme N6-(dihydrolipoyl)lysine + Glutaryl-CoA. Glutaryl-CoA + Enzyme N6-(dihydrolipoyl)lysine <=> CoA + [Dihydrolipoyllysine-residue succinyltransferase] S-glutaryldihydrolipoyllysine (R02571, EC 2.3.1.61). Catalysed by 2-oxoglutarate dehydrogenase E2 component (dihydrolipoamide succinyltransferase): odhB (AB3L03_18540).
[Dihydrolipoyllysine-residue succinyltransferase] S-succinyldihydrolipoyllysine => Succinyl-CoA + Enzyme N6-(dihydrolipoyl)lysine. Succinyl-CoA + Enzyme N6-(dihydrolipoyl)lysine <=> CoA + [Dihydrolipoyllysine-residue succinyltransferase] S-succinyldihydrolipoyllysine (R02570, EC 2.3.1.61). Catalysed by 2-oxoglutarate dehydrogenase E2 component (dihydrolipoamide succinyltransferase): odhB.

[Modules complete in this genome]
Glycine cleavage system (M00621)
